# Protein homeostasis > ubiquitin-proteasome system > ubiquitin-fold protein conjugation > ubiquitin conjugation (ubiquitylation) > ubiquitin-ligase E3 activities > RING-domain E3 ligase activities > E3 ubiquitin ligase (SINA)

Organism: Solanum lycopersicum
Source: MapMan bin assignment (PLAZA 5.0)

Genes assigned to this bin (14):
LOC101246723 LOC101253831 LOC101262896 LOC101264159 LOC101265083 SINA4 SlSINA1 Solyc00g032030.1 Solyc00g500091.1 Solyc00g500096.1 Solyc02g069880.4 Solyc03g034455.1 Solyc03g037490.1 Solyc03g083270.4

Identifier: 19.2.2.1.4.3.5
Parent bin: Protein homeostasis > ubiquitin-proteasome system > ubiquitin-fold protein conjugation > ubiquitin conjugation (ubiquitylation) > ubiquitin-ligase E3 activities > RING-domain E3 ligase activities
